Pathway: Carbon fixation pathways in prokaryotes - Planococcus kocurii
KEGG pathway pku00720
Organism: Planococcus kocurii (Prokaryotes > Bacteria > Bacilli > Planococcus)
Projected from a reference pathway through KEGG orthologs, so not all of it need apply to this organism.
Class: Metabolism > Energy metabolism

[Reductive citrate cycle (Arnon-Buchanan cycle) (module M00173, partly present)]
(1) Acetyl-CoA => Pyruvate. Reaction R01196 or R10866. No gene is listed for this step.
(2) Pyruvate => Phosphoenolpyruvate. Reaction R00199 or R00206. No gene is listed for this step.
(3) Phosphoenolpyruvate => Oxaloacetate. Reaction R00345. No gene is listed for this step.
* Alternative to steps 2-3: Pyruvate => Oxaloacetate. ATP + Pyruvate + HCO3- <=> ADP + Orthophosphate + Oxaloacetate (R00344, EC 6.4.1.1). Catalysed by pyruvate carboxylase: AUO94_05655.
(4) Oxaloacetate => (S)-Malate. (S)-Malate + NAD+ <=> Oxaloacetate + NADH + H+ (R00342, EC 1.1.1.37). Catalysed by malate dehydrogenase: AUO94_10510.
(5) (S)-Malate <=> Fumarate. (S)-Malate <=> Fumarate + H2O (R01082, EC 4.2.1.2). Catalysed by fumarate hydratase, class II: AUO94_14935.
(6) Fumarate <=> Succinate. Quinone + Succinate <=> Hydroquinone + Fumarate (R02164, EC 1.3.5.1). Catalysed by succinate dehydrogenase flavoprotein subunit: sdhA (AUO94_10270); succinate dehydrogenase iron-sulfur subunit: sdhB (AUO94_10265), sdhB (AUO94_07465); succinate dehydrogenase cytochrome b subunit: AUO94_10275.
(7) Succinate => Succinyl-CoA. ATP + Succinate + CoA <=> ADP + Orthophosphate + Succinyl-CoA (R00405, EC 6.2.1.5). Catalysed by succinyl-CoA synthetase alpha subunit: AUO94_06185; succinyl-CoA synthetase beta subunit: sucC (AUO94_06180).
(8) Succinyl-CoA => 2-Oxoglutarate. Reaction R01197. No gene is listed for this step.
(9) 2-Oxoglutarate => Isocitrate. Isocitrate + NADP+ <=> 2-Oxoglutarate + CO2 + NADPH + H+ (R00267, EC 1.1.1.42). Catalysed by isocitrate dehydrogenase: AUO94_10515.
(10) Isocitrate => cis-Aconitate. Isocitrate <=> cis-Aconitate + H2O (R01900, EC 4.2.1.3). Catalysed by aconitate hydratase: AUO94_09095.
(11) cis-Aconitate => Citrate. Citrate <=> cis-Aconitate + H2O (R01325, EC 4.2.1.3). Catalysed by aconitate hydratase: AUO94_09095.
(12) Citrate => (3S)-Citryl-CoA. Reaction R01322. No gene is listed for this step.
(13) (3S)-Citryl-CoA => Oxaloacetate + Acetyl-CoA. Reaction R00354. No gene is listed for this step.

[Further reactions]
* Acetyl-CoA => Malonyl-CoA. ATP + Acetyl-CoA + HCO3- <=> ADP + Orthophosphate + Malonyl-CoA (R00742, EC 6.4.1.2). Catalysed by acetyl-CoA carboxylase, biotin carboxylase subunit: AUO94_05780, AUO94_09350; acetyl-CoA carboxylase carboxyl transferase subunit alpha: AUO94_10540; acetyl-CoA carboxylase carboxyl transferase subunit beta: AUO94_10545; acetyl-CoA carboxylase biotin carboxyl carrier protein: AUO94_05785, AUO94_09355.
* (S)-Methylmalonyl-CoA => (R)-Methylmalonyl-CoA. (R)-Methylmalonyl-CoA <=> (S)-Methylmalonyl-CoA (R02765, EC 5.1.99.1). Catalysed by methylmalonyl-CoA/ethylmalonyl-CoA epimerase: AUO94_09215.
* (R)-Methylmalonyl-CoA <=> Succinyl-CoA (R00833, EC 5.4.99.2). Catalysed by methylmalonyl-CoA mutase: AUO94_09235, AUO94_09240.
* Acetoacetyl-CoA => Acetyl-CoA. 2 Acetyl-CoA <=> CoA + Acetoacetyl-CoA (R00238, EC 2.3.1.9). Catalysed by acetyl-CoA C-acetyltransferase: AUO94_03485, AUO94_13195, AUO94_06550.
* Formate + Tetrahydrofolate => 10-Formyltetrahydrofolate. Tetrahydrofolate + Formate + ATP <=> ADP + Orthophosphate + 10-Formyltetrahydrofolate (R00943, EC 6.3.4.3). Catalysed by formate--tetrahydrofolate ligase: AUO94_15460.
* 10-Formyltetrahydrofolate => 5,10-Methenyltetrahydrofolate. 5,10-Methenyltetrahydrofolate + H2O <=> 10-Formyltetrahydrofolate + H+ (R01655, EC 3.5.4.9). Catalysed by methylenetetrahydrofolate dehydrogenase (NADP+) / methenyltetrahydrofolate cyclohydrolase: AUO94_09335.
* 5,10-Methenyltetrahydrofolate => 5,10-Methylenetetrahydrofolate. 5,10-Methylenetetrahydrofolate + NADP+ <=> 5,10-Methenyltetrahydrofolate + NADPH (R01220, EC 1.5.1.5). Catalysed by methylenetetrahydrofolate dehydrogenase (NADP+) / methenyltetrahydrofolate cyclohydrolase: AUO94_09335.
* Acetate => Acetyl-CoA. ATP + Acetate + CoA <=> AMP + Diphosphate + Acetyl-CoA (R00235, EC 6.2.1.1). Catalysed by acetyl-CoA synthetase: AUO94_10660, AUO94_10725.
